Tricarboxylic acid cycle in Agrobacterium tomkonis CFBP 6623

Class: Carbohydrate metabolism. Proteins placed by automatic annotation (unreviewed entries).

Sub-pathway: succinate from succinyl-CoA (ligase route)
Step 1 of 1: succinate--CoA ligase (ADP-forming) (EC 6.2.1.5); succinate--CoA ligase (GDP-forming) (EC 6.2.1.4). Genes: sucD (AGR3A_Cc20112, A0A1S7P4P4)
  succinate + ATP + CoA = succinyl-CoA + ADP + phosphate [RHEA:17661]
  GTP + succinate + CoA = succinyl-CoA + GDP + phosphate [RHEA:22120]
Step 1 of 1: succinate--CoA ligase (ADP-forming) (EC 6.2.1.5); succinate--CoA ligase (GDP-forming) (EC 6.2.1.4); malate--CoA ligase (EC 6.2.1.9). Genes: sucC (AGR3A_Cc20111, A0A1S7P4U9)
  succinate + ATP + CoA = succinyl-CoA + ADP + phosphate [RHEA:17661]
  GTP + succinate + CoA = succinyl-CoA + GDP + phosphate [RHEA:22120]
  (S)-malate + ATP + CoA = (S)-malyl-CoA + ADP + phosphate [RHEA:26193]

Sub-pathway: fumarate from succinate (eukaryal route)
Step 1 of 1: succinate dehydrogenase (EC 1.3.5.1). Genes: sdhA (AGR3A_Cc20106, A0A1S7P511), sdhB (AGR3A_Cc20107, A0A1S7P5D8)
  a quinone + succinate = fumarate + a quinol [RHEA:40523]

Sub-pathway: (S)-malate from fumarate
Step 1 of 1: fumarate hydratase (EC 4.2.1.2). Genes: fumC (AGR3A_Cc240026, A0A1S7PBS1)
  (S)-malate = fumarate + H2O [RHEA:12460]

Sub-pathway: oxaloacetate from (S)-malate (quinone route)
Step 1 of 1: malate dehydrogenase (quinone) (EC 1.1.5.4). Genes: mqo (AGR3A_Cc370044, A0A1S7Q034)
  (S)-malate + a quinone = a quinol + oxaloacetate [RHEA:46012]

Sub-pathway: isocitrate from oxaloacetate
Step 1 of 2: citrate synthase (unknown stereospecificity) (EC 2.3.3.16); citrate (Si)-synthase (EC 2.3.3.1). Genes: gltA (AGR3A_Cc260083, A0A1S7PIW4)
  oxaloacetate + acetyl-CoA + H2O = citrate + CoA + H(+) [RHEA:16845]
Step 2 of 2: aconitate hydratase (EC 4.2.1.3). Genes: acnA (AGR3A_Lc130408, A0A1S7RG80)
  citrate = D-threo-isocitrate [RHEA:10336]
Step 2 of 2: aconitate hydratase (EC 4.2.1.3); 2-methylisocitrate dehydratase (EC 4.2.1.99). Genes: acnA (AGR3A_Cc20059, A0A1S7P4M1)
  citrate = D-threo-isocitrate [RHEA:10336]
  (2S,3R)-3-hydroxybutane-1,2,3-tricarboxylate = 2-methyl-cis-aconitate + H2O [RHEA:17941]

Not placed at a step:
Other members. Genes: sdhD (AGR3A_Cc20105, A0A1S7P4R4)
